MapMan bin: Cell cycle > mitosis and meiosis > meiotic recombination > meiotic crossover > class II interference-insensitive crossover pathway > MUS81-independent pathway > HRQ1 crosslink repair helicase
Species: Ostreococcus lucimarinus
Database: MapMan bin assignment (Mercator4 X4, Ensembl Plants 39)
Identifier: 13.3.6.5.2.2.3
Parent bin: Cell cycle > mitosis and meiosis > meiotic recombination > meiotic crossover > class II interference-insensitive crossover pathway > MUS81-independent pathway

Genes assigned to this bin (2):
- OSTLU_38435 (hypothetical protein)
- OSTLU_40984 (hypothetical protein)
